A KEGG organism pathway
Organism: Acetobacter aceti (Prokaryotes > Bacteria > Alphaproteobacteria > Acetobacter)
Genes are placed on KEGG's reference pathway by orthology. The organism may not use every step.

Reactions:
* L-Tyrosine => L-Tyrosyl-tRNA(Tyr). ATP + L-Tyrosine + tRNA(Tyr) <=> AMP + Diphosphate + L-Tyrosyl-tRNA(Tyr) (R02918, EC 6.1.1.1). Catalysed by tyrosyl-tRNA synthetase: A0U92_09940.
* L-Alanine => L-Alanyl-tRNA. ATP + L-Alanine + tRNA(Ala) <=> AMP + Diphosphate + L-Alanyl-tRNA (R03038, EC 6.1.1.7). Catalysed by alanyl-tRNA synthetase: A0U92_08800.
* L-Arginine => L-Arginyl-tRNA(Arg). ATP + L-Arginine + tRNA(Arg) <=> AMP + Diphosphate + L-Arginyl-tRNA(Arg) (R03646, EC 6.1.1.19). Catalysed by arginyl-tRNA synthetase: A0U92_00295.
* L-Asparaginyl-tRNA(Asn) => L-Aspartyl-tRNA(Asn). L-Asparaginyl-tRNA(Asn) + L-Glutamate + Orthophosphate + ADP <=> L-Aspartyl-tRNA(Asn) + L-Glutamine + ATP + H2O (R04212, EC 6.3.5.6). Catalysed by aspartyl-tRNA(Asn)/glutamyl-tRNA(Gln) amidotransferase subunit A: gatA (A0U92_06665), A0U92_02540; aspartyl-tRNA(Asn)/glutamyl-tRNA(Gln) amidotransferase subunit B: gatB (A0U92_06660); aspartyl-tRNA(Asn)/glutamyl-tRNA(Gln) amidotransferase subunit C: A0U92_06670.
* L-Cysteine => L-Cysteinyl-tRNA(Cys). ATP + L-Cysteine + tRNA(Cys) <=> AMP + Diphosphate + L-Cysteinyl-tRNA(Cys) (R03650, EC 6.1.1.16). Catalysed by cysteinyl-tRNA synthetase: A0U92_04385.
* Glutaminyl-tRNA => L-Glutamyl-tRNA(Gln). Glutaminyl-tRNA + L-Glutamate + Orthophosphate + ADP <=> L-Glutamyl-tRNA(Gln) + L-Glutamine + ATP + H2O (R03905, EC 6.3.5.7). Catalysed by aspartyl-tRNA(Asn)/glutamyl-tRNA(Gln) amidotransferase subunit A: gatA, A0U92_02540; aspartyl-tRNA(Asn)/glutamyl-tRNA(Gln) amidotransferase subunit B: gatB; aspartyl-tRNA(Asn)/glutamyl-tRNA(Gln) amidotransferase subunit C: A0U92_06670.
* Glycine => Glycyl-tRNA(Gly). ATP + Glycine + tRNA(Gly) <=> AMP + Diphosphate + Glycyl-tRNA(Gly) (R03654, EC 6.1.1.14). Catalysed by glycyl-tRNA synthetase alpha chain: A0U92_06450; glycyl-tRNA synthetase beta chain: A0U92_06445.
* L-Histidine => L-Histidyl-tRNA(His). ATP + L-Histidine + tRNA(His) <=> AMP + Diphosphate + L-Histidyl-tRNA(His) (R03655, EC 6.1.1.21). Catalysed by histidyl-tRNA synthetase: A0U92_05300.
* L-Isoleucine => L-Isoleucyl-tRNA(Ile). ATP + L-Isoleucine + tRNA(Ile) <=> AMP + Diphosphate + L-Isoleucyl-tRNA(Ile) (R03656, EC 6.1.1.5). Catalysed by isoleucyl-tRNA synthetase: ileS (A0U92_08335).
* L-Leucine => L-Leucyl-tRNA. ATP + L-Leucine + tRNA(Leu) <=> AMP + Diphosphate + L-Leucyl-tRNA (R03657, EC 6.1.1.4). Catalysed by leucyl-tRNA synthetase: A0U92_00270.
* L-Lysine => L-Lysyl-tRNA. ATP + L-Lysine + tRNA(Lys) <=> AMP + Diphosphate + L-Lysyl-tRNA (R03658, EC 6.1.1.6). Catalysed by lysyl-tRNA synthetase, class I: lysK (A0U92_13995).
* L-Methionine => L-Methionyl-tRNA. ATP + L-Methionine + tRNA(Met) <=> AMP + Diphosphate + L-Methionyl-tRNA (R03659, EC 6.1.1.10). Catalysed by methionyl-tRNA synthetase: A0U92_08250.
* L-Methionyl-tRNA + 10-Formyltetrahydrofolate <=> Tetrahydrofolate + N-Formylmethionyl-tRNA (R03940, EC 2.1.2.9). Catalysed by methionyl-tRNA formyltransferase: A0U92_03855.
* L-Phenylalanine => L-Phenylalanyl-tRNA(Phe). ATP + L-Phenylalanine + tRNA(Phe) <=> AMP + Diphosphate + L-Phenylalanyl-tRNA(Phe) (R03660, EC 6.1.1.20). Catalysed by phenylalanyl-tRNA synthetase alpha chain: A0U92_13775; phenylalanyl-tRNA synthetase beta chain: A0U92_13780.
* L-Proline => L-Prolyl-tRNA(Pro). ATP + L-Proline + tRNA(Pro) <=> AMP + Diphosphate + L-Prolyl-tRNA(Pro) (R03661, EC 6.1.1.15). Catalysed by prolyl-tRNA synthetase: A0U92_11070.
* L-Serine => L-Seryl-tRNA(Ser). ATP + L-Serine + tRNA(Ser) <=> AMP + Diphosphate + L-Seryl-tRNA(Ser) (R03662, EC 6.1.1.11). Catalysed by seryl-tRNA synthetase: A0U92_00040.
* L-Threonine => L-Threonyl-tRNA(Thr). ATP + L-Threonine + tRNA(Thr) <=> AMP + Diphosphate + L-Threonyl-tRNA(Thr) (R03663, EC 6.1.1.3). Catalysed by threonyl-tRNA synthetase: A0U92_16030.
* L-Tryptophan => L-Tryptophanyl-tRNA(Trp). ATP + L-Tryptophan + tRNA(Trp) <=> AMP + Diphosphate + L-Tryptophanyl-tRNA(Trp) (R03664, EC 6.1.1.2). Catalysed by tryptophanyl-tRNA synthetase: A0U92_10015.
* L-Valine => L-Valyl-tRNA(Val). ATP + L-Valine + tRNA(Val) <=> AMP + Diphosphate + L-Valyl-tRNA(Val) (R03665, EC 6.1.1.9). Catalysed by valyl-tRNA synthetase: A0U92_06470.
* L-Aspartate => L-Aspartyl-tRNA(Asp). tRNA(Asp) + L-Aspartate + ATP <=> L-Aspartyl-tRNA(Asp) + Diphosphate + AMP (R05577, EC 6.1.1.12). Catalysed by aspartyl-tRNA synthetase: A0U92_10255.
* L-Glutamate => L-Glutamyl-tRNA(Glu). tRNA(Glu) + L-Glutamate + ATP <=> L-Glutamyl-tRNA(Glu) + Diphosphate + AMP (R05578, EC 6.1.1.17). Catalysed by glutamyl-tRNA synthetase: A0U92_09350, A0U92_08095.
* L-Serine => L-Seryl-tRNA(Sec). ATP + L-Serine + tRNA(Sec) <=> AMP + Diphosphate + L-Seryl-tRNA(Sec) (R08218, EC 6.1.1.11). Catalysed by seryl-tRNA synthetase: A0U92_00040.

Other genes on the map:
* A0U92_16150: tRNA-Ala [K14218]
* A0U92_16300: tRNA-Ala [K14218]
* A0U92_12840: tRNA-Ala [K14218]
* A0U92_15045: tRNA-Ala [K14218]
* A0U92_15575: tRNA-Ala [K14218]
* A0U92_01410: tRNA-Arg [K14219]
* A0U92_06015: tRNA-Arg [K14219]
* A0U92_08465: tRNA-Arg [K14219]
* A0U92_10900: tRNA-Asn [K14220]
* A0U92_09120: tRNA-Asp [K14221]
* A0U92_06495: tRNA-Cys [K14222]
* A0U92_07335: tRNA-Gln [K14223]
* A0U92_12345: tRNA-Gln [K14223]
* A0U92_01165: tRNA-Glu [K14224]
* A0U92_03710: tRNA-Glu [K14224]
* A0U92_09230: tRNA-Gly [K14225]
* A0U92_14290: tRNA-Gly [K14225]
* A0U92_13380: tRNA-Gly [K14225]
* A0U92_11315: tRNA-His [K14226]
* A0U92_15050: tRNA-Ile [K14227]
* A0U92_15580: tRNA-Ile [K14227]
* A0U92_12845: tRNA-Ile [K14227]
* A0U92_07785: tRNA-Leu [K14228]
* A0U92_08055: tRNA-Leu [K14228]
* A0U92_03815: tRNA-Leu [K14228]
* A0U92_11225: tRNA-Leu [K14228]
* A0U92_02950: tRNA-Leu [K14228]
* A0U92_12465: tRNA-Lys [K14229]
* A0U92_16355: tRNA-Lys [K14229]
* A0U92_00150: tRNA-Met [K14230]
* A0U92_12825: tRNA-Met [K14230]
* A0U92_08310: tRNA-Met [K14230]
* A0U92_15560: tRNA-Met [K14230]
* A0U92_15030: tRNA-Met [K14230]
* A0U92_10475: tRNA-Phe [K14231]
* A0U92_13835: tRNA-Pro [K14232]
* A0U92_14060: tRNA-Pro [K14232]
* A0U92_08455: tRNA-Pro [K14232]
* A0U92_15895: tRNA-Ser [K14233]
* A0U92_06900: tRNA-Ser [K14233]
* A0U92_01080: tRNA-Ser [K14233]
* A0U92_06890: tRNA-Ser [K14233]
* A0U92_07990: tRNA-Thr [K14234]
* A0U92_04865: tRNA-Thr [K14234]
* A0U92_06335: tRNA-Thr [K14234]
* A0U92_13385: tRNA-Trp [K14235]
* A0U92_11795: tRNA-Tyr [K14236]
* A0U92_03140: tRNA-Val [K14237]
* A0U92_09425: tRNA-Val [K14237]
* A0U92_11195: tRNA-Val [K14237]

Name of this pathway: Aminoacyl-tRNA biosynthesis - Acetobacter aceti
KEGG pathway aace00970
Class: Genetic Information Processing > Translation
